Pathway: Small cell lung cancer - Desmodus rotundus (common vampire bat)
KEGG pathway dro05222
Organism: Desmodus rotundus (common vampire bat) (Eukaryotes > Animals > Mammals > Chiroptera)
Projected from a reference pathway through KEGG orthologs, so not all of it need apply to this organism.
Class: Human Diseases > Cancer: specific types

Lung cancer is a leading cause of cancer death among men and women in industrialized countries. Small cell lung carcinoma (SCLC) is a highly aggressive neoplasm, which accounts for approximately 25% of all lung cancer cases. Molecular mechanisms altered in SCLC include induced expression of oncogene, MYC, and loss of tumorsuppressor genes, such as p53, PTEN, RB, and FHIT. The overexpression of MYC proteins in SCLC is largely a result of gene amplification. Such overexpression leads to more rapid proliferation and loss of terminal differentiation. Mutation or deletion of p53 or PTEN can lead to more rapid proliferation and reduced apoptosis. The retinoblastoma gene RB1 encodes a nuclear phosphoprotein that helps to regulate cell-cycle progression. The fragile histidine triad gene FHIT encodes the enzyme diadenosine triphosphate hydrolase, which is thought to have an indirect role in proapoptosis and cell-cycle control.

[Interactions and regulation (reference wiring, genes placed by orthology)]
  Retinoate/9-cis-Retinoic acid has lost its interaction with the complex of RXRA/RXRB/RXRG + RARB.
  BCL2 inhibits BAX.
  TP53 has lost its interaction with CDKN1A, GADD45B group (GADD45B, GADD45G, GADD45A, 112312272 [GADD45]), BAX, BAK1, DDB2 and POLK.
  CYCS/112320658 [CYC]/112322221 [CYC] has lost its interaction with CASP9.
  CASP9 has lost its interaction with CASP3.
  APAF1 has lost its interaction with CASP9.
  E2F1/E2F2/E2F3 dissociates from RB1.
  The complex of MAX + MYC induces expression of the complex of CDK4/CDK6 + CCND1 and CKS1B/CKS2.
  The complex of MAX + MYC inhibits ZBTB17.
  ZBTB17 induces expression of CDKN2B.
  CDKN2B inhibits the complex of CDK4/CDK6 + CCND1.
  The complex of CDK4/CDK6 + CCND1 phosphorylates RB1.
  CKS1B/CKS2 activates SKP2.
  SKP2 inhibits CDKN1B.
  CDKN1B inhibits the complex of CCNE1/CCNE2 + CDK2.
  The complex of CCNE1/CCNE2 + CDK2 phosphorylates RB1.
  LAMC1 group (LAMC1, LAMB1, LAMA1, LAMA2, FN1, COL4A2, COL4A1, COL4A5, COL4A6, COL4A3, COL4A4, LAMA3, LAMA5, LAMB2, LAMB3, LAMB4, LAMC2, LAMC3, 112309774 [LAMB2]) activates the complex of ITGB1 + ITGA2B group (ITGA2B, ITGA2, ITGA3, ITGA6, ITGAV).
  PIK3CB group (PIK3CB, PIK3CD, PIK3CA, PIK3R1, PIK3R2, PIK3R3) is linked to AKT1/AKT3/AKT2 via Phosphatidylinositol-3,4,5-trisphosphate.
  AKT1/AKT3/AKT2 activates CHUK/IKBKB/IKBKG by phosphorylation.
  CHUK/IKBKB/IKBKG phosphorylates NFKBIA.
  NFKBIA dissociates from NFKB1/RELA.
  NFKB1/RELA induces expression of CCND1, BIRC2 group (BIRC2, BIRC3, XIAP, BIRC7), BCL2L1, TRAF1 group (TRAF1, TRAF2, TRAF3, TRAF6, TRAF4, TRAF5), PTGS2 and NOS2.
  PTEN has lost its interaction with Phosphatidylinositol-3,4,5-trisphosphate.

[Genes]
  FHIT (112301080): bis(5'-adenosyl)-triphosphatase [K01522; EC 3.6.1.29]
  RARB (112309976): retinoic acid receptor beta isoform X1 [K08528]
  RXRA (112306469): retinoic acid receptor RXR-alpha [K08524]
  RXRB (112302171): retinoic acid receptor RXR-beta [K08525]
  RXRG (112322188): retinoic acid receptor RXR-gamma [K08526]
  TP53 (112308825): cellular tumor antigen p53 [K04451]
  CDKN1A (112302262): cyclin-dependent kinase inhibitor 1 [K06625]
  GADD45B (112312410): growth arrest and DNA-damage-inducible protein [K04402]
  GADD45G (112307265): growth arrest and DNA damage-inducible protein GADD45 gamma [K04402]
  112312272: growth arrest and DNA-damage-inducible protein [K04402]
  GADD45A (112309280): growth arrest and DNA damage-inducible protein GADD45 alpha [K04402]
  BAX (112310132): apoptosis regulator BAX [K02159]
  BAK1 (112302219): bcl-2 homologous antagonist/killer isoform X1 [K14021]
  DDB2 (112303349): DNA damage-binding protein 2 isoform X1 [K10140]
  POLK (112307522): DNA polymerase kappa [K03511; EC 2.7.7.7]
  BCL2 (112322759): LOW QUALITY PROTEIN: apoptosis regulator Bcl-2 [K02161]
  CYCS (112306993): cytochrome c [K08738]
  112320658: cytochrome c [K08738]
  112322221: cytochrome c [K08738]
  APAF1 (112321814): apoptotic protease-activating factor 1 [K02084]
  CASP9 (112299456): caspase-9 [K04399; EC 3.4.22.62]
  CASP3 (112306749): caspase-3 isoform X1 [K02187; EC 3.4.22.56]
  MYC (112315592): myc proto-oncogene protein [K04377]
  MAX (112311197): protein max isoform X1 [K04453]
  ZBTB17 (112299134): LOW QUALITY PROTEIN: zinc finger and BTB domain-containing protein 17 [K10500]
  CDKN2B (112302879): cyclin-dependent kinase 4 inhibitor B [K04685]
  CDK4 (112319119): cyclin-dependent kinase 4 [K02089; EC 2.7.11.22]
  CDK6 (112319896): cyclin-dependent kinase 6 [K02091; EC 2.7.11.22]
  CCND1 (112317273): G1/S-specific cyclin-D1 [K04503]
  CKS1B (112314333): cyclin-dependent kinases regulatory subunit 1 [K02219]
  CKS2 (112307279): cyclin-dependent kinases regulatory subunit 2 [K02219]
  SKP2 (112321074): S-phase kinase-associated protein 2 isoform X1 [K03875]
  CDKN1B (112318485): cyclin-dependent kinase inhibitor 1B [K06624]
  CDK2 (112319068): cyclin-dependent kinase 2 [K02206; EC 2.7.11.22]
  CCNE1 (112296785): G1/S-specific cyclin-E1 [K06626]
  CCNE2 (112315543): G1/S-specific cyclin-E2 isoform X1 [K06626]
  RB1 (112313044): retinoblastoma-associated protein [K06618]
  E2F1 (112303722): transcription factor E2F1 [K17454]
  E2F2 (112298997): transcription factor E2F2 [K09389]
  E2F3 (112309256): transcription factor E2F3 isoform X1 [K06620]
  COL4A2 (112321420): collagen alpha-2(IV) chain [K06237]
  COL4A1 (112321451): collagen alpha-1(IV) chain [K06237]
  COL4A5 (112296845): collagen alpha-5(IV) chain [K06237]
  COL4A6 (112296867): LOW QUALITY PROTEIN: collagen alpha-6(IV) chain [K06237]
  COL4A3 (112307731): collagen alpha-3(IV) chain [K06237]
  COL4A4 (112307910): collagen alpha-4(IV) chain [K06237]
  LAMA1 (112322610): laminin subunit alpha-1 [K05637]
  LAMA2 (112297058): laminin subunit alpha-2 [K05637]
  LAMA3 (112322675): laminin, alpha 3/5 [K06240]
  LAMA5 (112303887): laminin subunit alpha-5 [K06240]
  LAMB1 (112302957): laminin subunit beta-1 [K05636]
  LAMB2 (112309635): laminin subunit beta-2 [K06243]
  112309774: laminin, beta 2 [K06243]
  LAMB3 (112297463): laminin subunit beta-3 [K06244]
  LAMB4 (112302299): laminin subunit beta-4 [K06245]
  LAMC1 (112297926): laminin subunit gamma-1 [K05635]
  LAMC2 (112296770): laminin subunit gamma-2 [K06246]
  LAMC3 (112306548): laminin subunit gamma-3 [K06247]
  FN1 (112307828): fibronectin isoform X1 [K05717]
  ITGA2 (112315265): integrin alpha-2 [K06481]
  ITGA2B (112298771): integrin alpha-IIb [K06476]
  ITGA3 (112316285): integrin alpha-3 [K06482]
  ITGA6 (112305805): integrin alpha-6 isoform X1 [K06485]
  ITGAV (112305765): integrin alpha-V [K06487]
  ITGB1 (112317701): integrin beta-1 [K05719]
  PIK3CB (112310002): phosphatidylinositol 4,5-bisphosphate 3-kinase catalytic subunit beta isoform isoform X1 [K00922; EC 2.7.1.153]
  PIK3CD (112299448): phosphatidylinositol 4,5-bisphosphate 3-kinase catalytic subunit delta isoform [K00922; EC 2.7.1.153]
  PIK3CA (112307667): phosphatidylinositol 4,5-bisphosphate 3-kinase catalytic subunit alpha isoform [K00922; EC 2.7.1.153]
  PIK3R1 (112321016): phosphatidylinositol 3-kinase regulatory subunit alpha isoform X1 [K02649]
  PIK3R2 (112305224): phosphatidylinositol 3-kinase regulatory subunit beta [K02649]
  PIK3R3 (112314466): phosphoinositide-3-kinase regulatory subunit alpha/beta/delta [K02649]
  PTEN (112307354): phosphatidylinositol 3,4,5-trisphosphate 3-phosphatase and dual-specificity protein phosphatase PTEN [K01110; EC 3.1.3.16, 3.1.3.48, 3.1.3.67]
  AKT1 (112311458): RAC-alpha serine/threonine-protein kinase isoform X1 [K04456; EC 2.7.11.1]
  AKT3 (112318919): RAC-gamma serine/threonine-protein kinase [K04456; EC 2.7.11.1]
  AKT2 (112320130): RAC-beta serine/threonine-protein kinase [K04456; EC 2.7.11.1]
  CHUK (112300474): LOW QUALITY PROTEIN: inhibitor of nuclear factor kappa-B kinase subunit alpha [K04467; EC 2.7.11.10]
  IKBKB (112321547): inhibitor of nuclear factor kappa-B kinase subunit beta isoform X1 [K07209; EC 2.7.11.10]
  IKBKG (112296261): NF-kappa-B essential modulator isoform X1 [K07210]
  NFKBIA (112296519): NF-kappa-B inhibitor alpha [K04734]
  NFKB1 (112317867): nuclear factor NF-kappa-B p105 subunit isoform X1 [K02580]
  RELA (112317202): transcription factor p65 [K04735]
  BIRC2 (112317544): baculoviral IAP repeat-containing protein 2 isoform X1 [K16060]
  BIRC3 (112317519): baculoviral IAP repeat-containing protein 3-like [K16060]
  XIAP (112310530): E3 ubiquitin-protein ligase XIAP [K04725; EC 2.3.2.27]
  BIRC7 (112303893): baculoviral IAP repeat-containing protein 7 [K16061]
  BCL2L1 (112304196): bcl-2-like protein 1 [K04570]
  TRAF1 (112306476): TNF receptor-associated factor 1 [K03172]
  TRAF2 (112306448): TNF receptor-associated factor 2 [K03173; EC 2.3.2.27]
  TRAF3 (112311693): TNF receptor-associated factor 3 [K03174]
  TRAF4 (112308504): TNF receptor-associated factor 4 [K09848]
  TRAF5 (112296542): TNF receptor-associated factor 5 isoform X1 [K09849]
  TRAF6 (112303407): TNF receptor-associated factor 6 isoform X1 [K03175; EC 2.3.2.27]
  PTGS2 (112296707): prostaglandin G/H synthase 2 [K11987; EC 1.14.99.1]
  NOS2 (112308600): nitric oxide synthase, inducible [K13241; EC 1.14.13.39]

[Compounds on the reference map, across all species]
Retinoate; Phosphatidylinositol-3,4,5-trisphosphate; 9-cis-Retinoic acid

[Related pathways]
  Cell cycle; p53 signaling pathway; PI3K-Akt signaling pathway; Apoptosis; Focal adhesion; ECM-receptor interaction
